Pathway: Vancomycin resistance - Salinivibrio kushneri
KEGG pathway sks01502
Organism: Salinivibrio kushneri (Prokaryotes > Bacteria > other Gammaproteobacteria > Salinivibrio)
The steps and any description are KEGG's general ones. This genome's genes are matched to them by orthology.
Class: Human Diseases > Drug resistance: antimicrobial

Genes
  FCN78_13465: D-alanine--D-alanine ligase [K01921; EC 6.3.2.4]
  alr (FCN78_11695): alanine racemase [K01775; EC 5.1.1.1]
  murF (FCN78_02100): UDP-N-acetylmuramoyl-tripeptide--D-alanyl-D-alanine ligase [K01929; EC 6.3.2.10]
  mraY (FCN78_02105): phospho-N-acetylmuramoyl-pentapeptide-transferase [K01000; EC 2.7.8.13]
  murG (FCN78_02120): undecaprenyldiphospho-muramoylpentapeptide beta-N-acetylglucosaminyltransferase [K02563; EC 2.4.1.227]
